Organism: Paenibacillus zeisoli. Proteins placed by automatic annotation (unreviewed entries).

Member: glycerol-3-phosphate dehydrogenase [NAD(P)(+)] (EC 1.1.1.94); glycerol-3-phosphate dehydrogenase (NAD(+)) (EC 1.1.1.8). Genes: gpsA (EJP77_03665, A0A3S1B9G8)
  sn-glycerol 3-phosphate + NAD(+) = dihydroxyacetone phosphate + NADH + H(+) [RHEA:11092]
  sn-glycerol 3-phosphate + NADP(+) = dihydroxyacetone phosphate + NADPH + H(+) [RHEA:11096]
Member: heptaprenylglyceryl phosphate synthase (EC 2.5.1.n9). Genes: pcrB (EJP77_06105, A0A433XGQ3)
  sn-glycerol 1-phosphate + all-trans-heptaprenyl diphosphate = 3-heptaprenyl-sn-glycero-1-phosphate + diphosphate [RHEA:33495]

Pathway: glycerophospholipid metabolism (membrane lipid metabolism) in Paenibacillus zeisoli.
